Organism: Rattus norvegicus

Transport
Sodium: Blood Vessel => Cytosol; Iodide: Blood Vessel => Cytosol; transporter in Cell Membrane

Function
Mediates iodide uptake in the thyroid gland.

Enzyme or complex: Sodium/iodide cotransporter (Slc5a5, UniProt Q63008)